External stimuli response > gravity > sensing and signalling > transcription factor (SHR)
Zea mays, MapMan bin assignment (MapMan store resource 537)

Identifier: 26.3.1.4
Parent bin: External stimuli response > gravity > sensing and signalling

Genes assigned to this bin (3):
- LOC100383480 (uncharacterized LOC100383480)
- LOC103636850 (protein SHORT-ROOT 2-like)
- LOC103647790 (protein SHORT-ROOT 1)
